# Multi-process regulation > phosphatidylinositol and inositol phosphate system > biosynthesis > inositol phosphate kinase activities > inositol polyphosphate kinase (ITPK)

Organism: Solanum lycopersicum
Source: MapMan bin assignment (MapMan store resource 539)

Genes assigned to this bin (7):
- LOC101246342 (inositol-tetrakisphosphate 1-kinase 3)
- LOC101248031 (inositol-tetrakisphosphate 1-kinase 1)
- LOC101262540 (inositol-tetrakisphosphate 1-kinase 1-like)
- LOC101262819 (inositol-tetrakisphosphate 1-kinase 1)
- LOC101265624 (inositol-tetrakisphosphate 1-kinase 1)
- LOC101262094 (inositol-tetrakisphosphate 1-kinase 1-like)
- Solyc12g088200

Identifier: 27.6.1.5.3
Parent bin: Multi-process regulation > phosphatidylinositol and inositol phosphate system > biosynthesis > inositol phosphate kinase activities
